Organism: Lotus japonicus
Source: MapMan bin assignment (PLAZA 5.0)

Genes assigned to this bin (1):
- Lj4g0008817

MapMan bin: Redox homeostasis > ascorbate-based redox regulation > ascorbate metabolism > L-galactose biosynthesis pathway > L-galactose dehydrogenase (GalDH)
Identifier: 10.5.6.1.7
Parent bin: Redox homeostasis > ascorbate-based redox regulation > ascorbate metabolism > L-galactose biosynthesis pathway
